A KEGG organism pathway
Organism: Tachysurus vachellii (Eukaryotes > Animals > Fishes > Siluriformes)
Genes are placed on KEGG's reference pathway by orthology. The organism may not use every step.

## Genes
- polr1a (132855493): DNA-directed RNA polymerase I subunit RPA1 [K02999; EC 2.7.7.6]
- polr1h (132842761): DNA-directed RNA polymerase I subunit RPA12 [K03000]
- polr1b (132847481): DNA-directed RNA polymerase I subunit RPA2 [K03002; EC 2.7.7.6]
- polr1f (132864034): DNA-directed RNA polymerase I subunit RPA43 [K03004]
- polr1e (132841897): DNA-directed RNA polymerase I subunit RPA49 [K03005]
- polr2a (132862095): DNA-directed RNA polymerase II subunit RPB1 [K03006; EC 2.7.7.6]
- polr2l (132841710): DNA-directed RNA polymerases I, II, and III subunit RPABC5 [K03007]
- polr2j (132840870): DNA-directed RNA polymerase II subunit RPB11-a [K03008]
- polr2k (132863868): DNA-directed RNA polymerases I, II, and III subunit RPABC4 isoform X1 [K03009]
- polr2b (132860998): DNA-directed RNA polymerase II subunit RPB2 [K03010; EC 2.7.7.6]
- polr2c (132856217): DNA-directed RNA polymerase II subunit RPB3 [K03011]
- polr2d (132848016): DNA-directed RNA polymerase II subunit RPB4 [K03012]
- polr2ea (132845496): DNA-directed RNA polymerases I, II, and III subunit RPABC1 [K03013]
- polr2f (132842503): DNA-directed RNA polymerases I, II, and III subunit RPABC2 [K03014]
- polr2g (132855773): DNA-directed RNA polymerase II subunit RPB7 [K03015]
- polr2h (132842300): DNA-directed RNA polymerases I, II, and III subunit RPABC3 [K03016]
- polr2i (132851606): DNA-directed RNA polymerase II subunit RPB9 [K03017]
- polr3a (132861349): DNA-directed RNA polymerase III subunit RPC1 [K03018; EC 2.7.7.6]
- polr3k (132864226): DNA-directed RNA polymerase III subunit RPC11 [K03019]
- polr1d (132855844): DNA-directed RNA polymerases I and III subunit RPAC2 [K03020]
- polr3b (132851359): DNA-directed RNA polymerase III subunit RPC2 [K03021; EC 2.7.7.6]
- polr3h (132842651): DNA-directed RNA polymerase III subunit RPC8 [K03022]
- polr3c (132845963): DNA-directed RNA polymerase III subunit RPC3 [K03023]
- polr3gla (132842692): DNA-directed RNA polymerase III subunit RPC7 [K03024]
- polr3glb (132845930): DNA-directed RNA polymerase III subunit RPC7 [K03024]
- polr3g (132854871): DNA-directed RNA polymerase III subunit RPC7 [K03024]
- polr3f (132838676): DNA-directed RNA polymerase III subunit RPC6 [K03025]
- zgc:171971 (132841598): DNA-directed RNA polymerase III subunit RPC4 [K03026]
- polr3d (132853495): DNA-directed RNA polymerase III subunit RPC4 [K03026]
- polr1c (132846700): DNA-directed RNA polymerases I and III subunit RPAC1 [K03027]
- polr3e (132840310): DNA-directed RNA polymerase III subunit RPC5 [K14721]
- polr2m (132838996): DNA-directed RNA polymerase II subunit GRINL1A [K21987]
- crcp (132859541): DNA-directed RNA polymerase III subunit RPC9 [K25304]
- polr1g (132858412): DNA-directed RNA polymerase I subunit RPA34 [K25436]

This pathway is RNA polymerase - Tachysurus vachellii.
KEGG pathway tvc03020
Class: Genetic Information Processing > Transcription
